Predicted complex RAD18-UBE2A-UBE2B
Organism: Homo sapiens
Complex Portal accession: CPX-24392

Components:
UBE2A (Ubiquitin-conjugating enzyme E2 A, UniProt P49459)
UBE2B (Ubiquitin-conjugating enzyme E2 B, UniProt P63146)
RAD18 (E3 ubiquitin-protein ligase RAD18, UniProt Q9NS91)

hu.MAP: huMAP3_13784.1
Evidence: machine learning method evidence used in automatic assertion (ECO:0008004)